Organism: Zea mays B73
Source: MaizeGDB_E2P2_B73 E2P2 pathway table (computationally predicted pathway/genome database)

Reactions in order:
1. S-adenosyl-L-methionine + H+ => S-adenosyl 3-(methylsulfanyl)propylamine + CO2 (EC 4.1.1.50)
   enzyme: adenosylmethionine decarboxylase, encoded by Zm00001eb078440, Zm00001eb184470, Zm00001eb313390, Zm00001eb313400, Zm00001eb394790, Zm00001eb400700, Zm00001eb425830
2. spermidine + S-adenosyl 3-(methylsulfanyl)propylamine => H+ + spermine + S-methyl-5'-thioadenosine (EC 2.5.1.22)
   enzyme: spermine synthase, encoded by Zm00001eb204260, Zm00001eb230230, Zm00001eb383120

Genes (10): Zm00001eb078440, Zm00001eb184470, Zm00001eb313390, Zm00001eb313400, Zm00001eb394790, Zm00001eb400700, Zm00001eb425830, Zm00001eb204260, Zm00001eb230230, Zm00001eb383120

Pathway name: spermine biosynthesis

Identifier: ARGSPECAT-PWY
Pathway class: Amide, Amidine, Amine, and Polyamine Biosynthesis
Linked pathways: spermine -> β-alanine biosynthesis; S-adenosyl-L-methionine -> S-adenosyl-L-methionine biosynthesis; spermidine -> spermidine biosynthesis I
Evidence in the reference record: experimental
References: PMID 3157043, 9573363

Summary (from the reference record of this pathway):
General Information: The polyamines (the most common of which are putrescine, spermidine and spermine) are a group of positively charged organic polycations that are involved in many biological processes, including binding to nucleic acids, stabilizing membranes, and stimulating several enzymes. In plants, polyamines have been involved in senescence and morphogenesis [PMID 11537482]. Their specific molecular functions in vivo are however not yet fully understood. putrescine and spermidine are found in all life forms, and spermine is found mostly in eukaryotes. spermine is formed by the addition of a propylamine moiety to spermidine, catalyzed by an aminopropyltransferase termed spermine synthase. The propylamine group is transferred from S-adenosyl 3-(methylthio)propylamine, which is produced by the action of the pyruvoyl-containing enzyme adenosylmethionine decarboxylase. The other product of the aminopropyltransferase reaction is S-methyl-5'-thioadenosine (MTA), which is recycled back to L-methionine.
